# abca1a
Organism: Danio rerio

Ligands in cell-cell communication lists:
1. apoa1a (Apolipoprotein A-Ia): listed by ConnectomeDB2025; inferred from the human pair; PMID 12084722, 12511593, 22271762, 30458687
2. apoeb (Apolipoprotein Eb): listed by ConnectomeDB2025; inferred from the human pair; PMID 14754908, 24814386
3. pltp: listed by ConnectomeDB2025; inferred from the human pair; PMID 14559902